Organism: Homo sapiens

Components:
CCKBR (Gastrin/cholecystokinin type B receptor, UniProt P32239)
THOP1 (Thimet oligopeptidase, UniProt P52888)
XAGE2 (X antigen family member 2, UniProt Q96GT9)
GMCL1 (Germ cell-less protein-like 1, UniProt Q96IK5)

hu.MAP: huMAP3_10715.1
Evidence: machine learning method evidence used in automatic assertion (ECO:0008004)

Complex: Predicted complex CCKBR-GMCL1-THOP1-XAGE2
Complex Portal accession: CPX-16203